Organism: Azospirillum oryzae. Proteins placed by automatic annotation (unreviewed entries).

Sub-pathway: (R)-lactate from methylglyoxal
Step 1 of 2: lactoylglutathione lyase (EC 4.4.1.5). Genes: gloA (HUE56_18200, A0A6N1ALA8)
  (R)-S-lactoylglutathione = methylglyoxal + glutathione [RHEA:19069]
Step 2 of 2: hydroxyacylglutathione hydrolase (EC 3.1.2.6). Genes: gloB (HUE56_22645, A0A6N1AP26)
  an S-(2-hydroxyacyl)glutathione + H2O = a 2-hydroxy carboxylate + glutathione + H(+) [RHEA:21864]

Pathway: methylglyoxal degradation (secondary metabolite metabolism) in Azospirillum oryzae.
